# F3
Organism: Callithrix jacchus

Ligands in cell-cell communication lists:
F7: listed by ConnectomeDB2025; inferred from the human pair; PMID 9925787
PLG: listed by ConnectomeDB2025; inferred from the human pair; PMID 9490681